C2CD4B: predicted functional interactions
Reactome functional interaction network. Organism: Homo sapiens.

- C2CD4B has a predicted functional interaction (classifier score) with C2CD4A (0.92).